Fatty acid biosynthesis in Fusobacterium animalis 11_3_2

Class: Lipid metabolism. Proteins placed by automatic annotation (unreviewed entries).

Member: beta-ketoacyl-[acyl-carrier-protein] synthase III (EC 2.3.1.180). Genes: fabH (HMPREF0401_02008, F7L2G4)
  malonyl-[ACP] + acetyl-CoA + H(+) = 3-oxobutanoyl-[ACP] + CO2 + CoA [RHEA:12080]
Member: 3-oxoacyl-[acyl-carrier-protein] reductase (EC 1.1.1.100). Genes: HMPREF0401_00050 (F7KWS9)
  a (3R)-hydroxyacyl-[ACP] + NADP(+) = a 3-oxoacyl-[ACP] + NADPH + H(+) [RHEA:17397]
Member: beta-ketoacyl-[acyl-carrier-protein] synthase I (EC 2.3.1.41); beta-ketoacyl-[acyl-carrier-protein] synthase II (EC 2.3.1.179). Genes: HMPREF0401_02005 (F7L2G1)
  a fatty acyl-[ACP] + malonyl-[ACP] + H(+) = a 3-oxoacyl-[ACP] + holo-[ACP] + CO2 [RHEA:22836]
  (9Z)-hexadecenoyl-[ACP] + malonyl-[ACP] + H(+) = 3-oxo-(11Z)-octadecenoyl-[ACP] + holo-[ACP] + CO2 [RHEA:55040]
Other members. Genes: acpP (HMPREF0401_02006, F7L2G2)
